Carbohydrate-active enzymes of one genome, by CAZy family (locus or protein name [GenBank protein]).
Glycoside Hydrolases (GH) in 15 proteins; GlycosylTransferases (GT) in 28 proteins; Carbohydrate Esterases (CE) in 3 proteins; Carbohydrate-Binding Modules (CBM) in 4 proteins

GH3
  MTR80_10810 (NagZ) [UQN34796.1]
GH23
  MTR80_02860 [UQN36678.1]
  MTR80_01520 [UQN36428.1]
GH23+CBM50+CBM50
  MTR80_14185 [UQN35433.1]
GH24
  MTR80_06380 [UQN37329.1]
  MTR80_06530 [UQN37358.1]
GH31
  MTR80_03255 [UQN36753.1]
GH73
  MTR80_05325 (FlgJ) [UQN37126.1]
GH88
  MTR80_07470 [UQN37534.1]
GH102
  MTR80_00855 [UQN36305.1]
GH103
  MTR80_10930 (MltB) [UQN34819.1]
GHnc
  MTR80_11150 [UQN34861.1]
  MTR80_15290 [UQN35645.1]
  MTR80_09065 (MltG) [UQN37834.1]
GT2
  MTR80_15475 [UQN35679.1]
  MTR80_15890 [UQN35756.1]
  MTR80_08100 (PgaC) [UQN37650.1]
  MTR80_03030 [UQN36710.1]
  MTR80_04855 [UQN37043.1]
  MTR80_02495 [UQN36612.1]
GT4
  MTR80_04845 [UQN37041.1]
  MTR80_04870 [UQN37046.1]
  MTR80_02205 [UQN36558.1]
  MTR80_16405 [UQN35853.1]
  MTR80_15920 [UQN35762.1]
  MTR80_15900 [UQN35758.1]
  MTR80_02200 [UQN37861.1]
  MTR80_04865 [UQN37045.1]
GT4+GT4
  MTR80_02210 [UQN36559.1]
GT9
  MTR80_04885 (fragment) [UQN37049.1]
  MTR80_00665 (WaaC) [UQN36273.1]
GT19
  MTR80_09140 (LpxB) [UQN37916.1]
GT28
  MTR80_03170 (MurG) [UQN36737.1]
GT30
  MTR80_00670 [UQN36274.1]
GT41
  MTR80_05470 [UQN37153.1]
GT51
  MTR80_14645 (MtgA) [UQN35521.1]
  MTR80_16820 [UQN35933.1]
  MTR80_10080 (PbpC) [UQN34663.1]
GT104
  MTR80_04305 (EarP) [UQN36942.1]
GT119
  MTR80_03165 (FtsW) [UQN36736.1]
  MTR80_14810 (RodA) [UQN35551.1]
GT121
  MTR80_15525 [UQN35689.1]
CE4
  MTR80_10625 (PuuE) [UQN34761.1]
CE4+GH153
  MTR80_08105 (PgaB) [UQN37651.1]
CE11
  MTR80_03200 (LpxC) [UQN36743.1]
CBM50
  MTR80_17240 [UQN36015.1]
  MTR80_09585 [UQN34568.1]
  MTR80_01915 (LysM) [UQN36504.1]

This is Alcaligenes aquatilis AS1.